Glycerophospholipid metabolism - Magallana gigas (Pacific oyster)
KEGG pathway crg00564
Organism: Magallana gigas (Pacific oyster) (Eukaryotes > Animals > other Protostomes > Mollusks)
Derived from the reference map by orthology, which does not show that the pathway is active here.
Class: Metabolism > Lipid metabolism

[Phosphatidylcholine (PC) biosynthesis, choline => PC (module M00090, complete in this genome)]
1) Choline => Choline phosphate. ATP + Choline <=> ADP + Choline phosphate (R01021, EC 2.7.1.32). Catalysed by choline/ethanolamine kinase: 105319528.
2) Choline phosphate => CDP-choline. CTP + Choline phosphate <=> Diphosphate + CDP-choline (R01890, EC 2.7.7.15). Catalysed by choline-phosphate cytidylyltransferase: 105319509.
3) CDP-choline => Phosphatidylcholine. CDP-choline + 1,2-Diacyl-sn-glycerol <=> CMP + Phosphatidylcholine (R01321, EC 2.7.8.2). Catalysed by choline/ethanolamine phosphotransferase: 105326860.

[Phosphatidylcholine (PC) biosynthesis, PE => PC (module M00091, complete in this genome)]
1) Phosphatidylethanolamine => Phosphatidyl-N-methylethanolamine. S-Adenosyl-L-methionine + Phosphatidylethanolamine <=> S-Adenosyl-L-homocysteine + Phosphatidyl-N-methylethanolamine (R02056, EC 2.1.1.17). Catalysed by phosphatidylethanolamine/phosphatidyl-N-methylethanolamine N-methyltransferase: 105326242.
2) Phosphatidyl-N-methylethanolamine => Phosphatidyl-N-dimethylethanolamine. S-Adenosyl-L-methionine + Phosphatidyl-N-methylethanolamine <=> S-Adenosyl-L-homocysteine + Phosphatidyl-N-dimethylethanolamine (R03424, EC 2.1.1.71). Catalysed by phosphatidylethanolamine/phosphatidyl-N-methylethanolamine N-methyltransferase: 105326242.
3) Phosphatidyl-N-dimethylethanolamine => Phosphatidylcholine. S-Adenosyl-L-methionine + Phosphatidyl-N-dimethylethanolamine <=> S-Adenosyl-L-homocysteine + Phosphatidylcholine (R01320, EC 2.1.1.71). Catalysed by phosphatidylethanolamine/phosphatidyl-N-methylethanolamine N-methyltransferase: 105326242.

[Phosphatidylethanolamine (PE) biosynthesis, ethanolamine => PE (module M00092, complete in this genome)]
1) Ethanolamine => Ethanolamine phosphate. ATP + Ethanolamine <=> ADP + Ethanolamine phosphate (R01468, EC 2.7.1.82). Catalysed by ethanolamine kinase: 105338089; choline/ethanolamine kinase: 105319528.
2) Ethanolamine phosphate => CDP-ethanolamine. CTP + Ethanolamine phosphate <=> Diphosphate + CDP-ethanolamine (R02038, EC 2.7.7.14). Catalysed by ethanolamine-phosphate cytidylyltransferase: 105319135.
3) CDP-ethanolamine => Phosphatidylethanolamine. CDP-ethanolamine + 1,2-Diacyl-sn-glycerol <=> CMP + Phosphatidylethanolamine (R02057, EC 2.7.8.1). Catalysed by ethanolaminephosphotransferase: 105330901; choline/ethanolamine phosphotransferase: 105326860.

[Phosphatidylethanolamine (PE) biosynthesis, PA => PS => PE (module M00093, partly present)]
1) Phosphatidate => CDP-diacylglycerol. CTP + Phosphatidate <=> Diphosphate + CDP-diacylglycerol (R01799, EC 2.7.7.41). Catalysed by phosphatidate cytidylyltransferase: 105320311.
2) CDP-diacylglycerol => Phosphatidylserine. Reaction R01800. No gene is listed for this step.
3) Phosphatidylserine => Phosphatidylethanolamine. Phosphatidylserine <=> Phosphatidylethanolamine + CO2 (R02055, EC 4.1.1.65). Catalysed by phosphatidylserine decarboxylase: 105328305.

[Further reactions]
* Choline => Acetylcholine. Acetyl-CoA + Choline <=> CoA + Acetylcholine (R01023, EC 2.3.1.6). Catalysed by choline O-acetyltransferase: 105343100.
* Acetylcholine => Choline. Acetylcholine + H2O <=> Choline + Acetate (R01026, EC 3.1.1.7). Catalysed by acetylcholinesterase: 105347545.
* Phosphatidylcholine => Phosphatidate. Phosphatidylcholine + H2O <=> Phosphatidate + Choline (R01310, EC 3.1.4.4). Catalysed by phospholipase D1/2: 105332889; phospholipase D3/4: 105336845.
* Phosphatidate => 1,2-Diacyl-sn-glycerol. Phosphatidate + H2O <=> 1,2-Diacyl-sn-glycerol + Orthophosphate (R02239, EC 3.1.3.4). Catalysed by phospholipid phosphatase: 105320597, 105327580, 105339798, 105342753, 105345617, 105345621; phosphatidate phosphatase LPIN: 105320589.
* 1,2-Diacyl-sn-glycerol => Phosphatidate. ATP + 1,2-Diacyl-sn-glycerol <=> ADP + Phosphatidate (R02240, EC 2.7.1.107). Catalysed by diacylglycerol kinase (ATP): 105319011, 105320328, 105324494, 105341856, 105347404.
* Phosphatidylcholine => 1-Acyl-sn-glycero-3-phosphocholine. Phosphatidylcholine + H2O <=> 1-Acyl-sn-glycero-3-phosphocholine + Fatty acid (R01315, EC 3.1.1.4). Catalysed by secretory phospholipase A2: 105324175, 105335483, 105335487, 105343298, 105344317; cytosolic phospholipase A2: 105340783, 105344257; calcium-independent phospholipase A2: 105325995, 117692099; HRAS-like suppressor 3: 105318441, 105318442, 117681088, 117681089, 117681092, 117681094, 117681220, 117687922, 136271818, 136272990.
* 1-Acyl-sn-glycero-3-phosphocholine => Phosphatidylcholine. Acyl-CoA + 1-Acyl-sn-glycero-3-phosphocholine <=> CoA + Phosphatidylcholine (R01318, EC 2.3.1.23). Catalysed by lysophosphatidylcholine acyltransferase / lyso-PAF acetyltransferase: 105349224; lysophospholipid acyltransferase 5: 105328673.
* Phosphatidylcholine => 2-Acyl-sn-glycero-3-phosphocholine. Phosphatidylcholine + H2O <=> 2-Acyl-sn-glycero-3-phosphocholine + Fatty acid (R01316, EC 3.1.1.32). Catalysed by HRAS-like suppressor 3: 105318441, 105318442, 117681088, 117681089, 117681092, 117681094, 117681220, 117687922, 136271818, 136272990.
* 1-Acyl-sn-glycero-3-phosphocholine => sn-Glycero-3-phosphocholine. 1-Acyl-sn-glycero-3-phosphocholine + H2O <=> sn-Glycero-3-phosphocholine + Fatty acid (R02746, EC 3.1.1.5). Catalysed by lysophospholipase III: 105329404; lysophospholipid hydrolase: 105320845.
* sn-Glycero-3-phosphocholine => sn-Glycerol 3-phosphate + Choline. sn-Glycero-3-phosphocholine + H2O <=> Choline + sn-Glycerol 3-phosphate (R01030, EC 3.1.4.2). Catalysed by glycerophosphocholine phosphodiesterase GPCPD1: 105336617.
* sn-Glycerol 3-phosphate <=> Glycerone phosphate. sn-Glycerol 3-phosphate + NAD+ <=> Glycerone phosphate + NADH + H+ (R00842, EC 1.1.1.8). Catalysed by glycerol-3-phosphate dehydrogenase (NAD+): 105321194, 105333048.
* Glycerone phosphate => Acylglycerone phosphate. Acyl-CoA + Glycerone phosphate <=> CoA + Acylglycerone phosphate (R01013, EC 2.3.1.42). Catalysed by glyceronephosphate O-acyltransferase: 105348074.
* 1-Acyl-sn-glycerol 3-phosphate => Phosphatidate. Phosphatidate + CoA <=> 1-Acyl-sn-glycerol 3-phosphate + Acyl-CoA (R02241, EC 2.3.1.51). Catalysed by lysophosphatidate acyltransferase: 105320437, 105343425, 105344239, 117686220; lysocardiolipin and lysophospholipid acyltransferase: 105343019; lysophospholipid acyltransferase 1/2: 105320528; lysophosphatidic acid acyltransferase / lysophosphatidylinositol acyltransferase: 105336603; lysophosphatidiate acyltransferase: 105347482.
* sn-Glycerol 3-phosphate <=> Glycerone phosphate. sn-Glycerol 3-phosphate + FAD <=> Glycerone phosphate + FADH2 (R00848, EC 1.1.5.3). Catalysed by glycerol-3-phosphate dehydrogenase: 105345159.
* sn-Glycerol 3-phosphate => 1-Acyl-sn-glycerol 3-phosphate. sn-Glycerol 3-phosphate + Acyl-CoA <=> 1-Acyl-sn-glycerol 3-phosphate + CoA (R00851, EC 2.3.1.15). Catalysed by glycerol-3-phosphate O-acyltransferase 1/2: 105327308; glycerol-3-phosphate O-acyltransferase 3/4: 105325169.
* CDP-glycerol => sn-Glycerol 3-phosphate. CDP-glycerol + H2O <=> CMP + sn-Glycerol 3-phosphate (R00855, EC 3.6.1.16). Catalysed by manganese-dependent ADP-ribose/CDP-alcohol diphosphatase: 105341087.
* Phosphatidylcholine => Phosphatidylserine. Phosphatidylcholine + L-Serine <=> Phosphatidylserine + Choline (R07377). Catalysed by phosphatidylserine synthase 1: 105341808.
* Phosphatidylserine => 2-Acyl-sn-glycero-3-phosphoserine. Phosphatidylserine + H2O <=> 2-Acyl-sn-glycero-3-phosphoserine + Fatty acid (R04034, EC 3.1.1.32). Catalysed by HRAS-like suppressor 3: 105318441, 105318442, 117681088, 117681089, 117681092, 117681094, 117681220, 117687922, 136271818, 136272990.
* 2-Acyl-sn-glycero-3-phosphocholine => sn-Glycero-3-phosphocholine. 2-Acyl-sn-glycero-3-phosphocholine + H2O <=> sn-Glycero-3-phosphocholine + Fatty acid (R02747, EC 3.1.1.5). Catalysed by lysophospholipase II: 105344824; lysophospholipid hydrolase: 105320845.
* Phosphatidylethanolamine => Phosphatidate. Phosphatidylethanolamine + H2O <=> Ethanolamine + Phosphatidate (R02051, EC 3.1.4.4). Catalysed by phospholipase D1/2: 105332889; phospholipase D3/4: 105336845.
* Phosphatidylethanolamine => Ethanolamine phosphate + 1,2-Diacyl-sn-glycerol. Phosphatidylethanolamine + H2O <=> 1,2-Diacyl-sn-glycerol + Ethanolamine phosphate (R02052, EC 3.1.4.62). Catalysed by ceramide phosphoethanolamine synthase / phosphatidylethanolamine phospholipase C: 105330064, 105339177.
* Ethanolamine phosphate => Acetaldehyde. Ethanolamine phosphate + H2O <=> Acetaldehyde + Ammonia + Orthophosphate (R00748, EC 4.2.3.2). Catalysed by ethanolamine-phosphate phospho-lyase: 105333580, 105341701.
* Ethanolamine phosphate => N-Methylethanolamine phosphate. S-Adenosyl-L-methionine + Ethanolamine phosphate <=> S-Adenosyl-L-homocysteine + N-Methylethanolamine phosphate (R02037, EC 2.1.1.103). Catalysed by phosphoethanolamine N-methyltransferase: 105346608.
* N-Methylethanolamine phosphate => Phosphodimethylethanolamine. S-Adenosyl-L-methionine + N-Methylethanolamine phosphate <=> S-Adenosyl-L-homocysteine + Phosphodimethylethanolamine (R06868, EC 2.1.1.103). Catalysed by phosphoethanolamine N-methyltransferase: 105346608.
* Phosphodimethylethanolamine => Choline phosphate. S-Adenosyl-L-methionine + Phosphodimethylethanolamine <=> S-Adenosyl-L-homocysteine + Choline phosphate (R06869, EC 2.1.1.103). Catalysed by phosphoethanolamine N-methyltransferase: 105346608.
* Phosphatidylethanolamine => 1-Acyl-sn-glycero-3-phosphoethanolamine. Phosphatidylethanolamine + H2O <=> 1-Acyl-sn-glycero-3-phosphoethanolamine + Fatty acid (R02053, EC 3.1.1.4). Catalysed by secretory phospholipase A2: 105324175, 105335483, 105335487, 105343298, 105344317; cytosolic phospholipase A2: 105340783, 105344257; calcium-independent phospholipase A2: 105325995, 117692099; HRAS-like suppressor 3: 105318441, 105318442, 117681088, 117681089, 117681092, 117681094, 117681220, 117687922, 136271818, 136272990.
* 1-Acyl-sn-glycero-3-phosphoethanolamine => sn-Glycero-3-phosphoethanolamine. 1-Acyl-sn-glycero-3-phosphoethanolamine + H2O <=> Fatty acid + sn-Glycero-3-phosphoethanolamine (R03416, EC 3.1.1.5). Catalysed by lysophospholipid hydrolase: 105320845.
* sn-Glycero-3-phosphoethanolamine => Ethanolamine + sn-Glycerol 3-phosphate. sn-Glycero-3-phosphoethanolamine + H2O <=> Ethanolamine + sn-Glycerol 3-phosphate (R01470, EC 3.1.4.2). Catalysed by glycerophosphocholine phosphodiesterase GPCPD1: 105336617.
* 1-Acyl-sn-glycero-3-phosphoethanolamine => Phosphatidylethanolamine. Phosphatidylethanolamine + CoA <=> 1-Acyl-sn-glycero-3-phosphoethanolamine + Acyl-CoA (R04480, EC 2.3.1.23). Catalysed by lysophospholipid acyltransferase 5: 105328673; lysophospholipid acyltransferase 1/2: 105320528.
* Phosphatidylethanolamine => 2-Acyl-sn-glycero-3-phosphoethanolamine. Phosphatidylethanolamine + H2O <=> 2-Acyl-sn-glycero-3-phosphoethanolamine + Fatty acid (R02054, EC 3.1.1.32). Catalysed by HRAS-like suppressor 3: 105318441, 105318442, 117681088, 117681089, 117681092, 117681094, 117681220, 117687922, 136271818, 136272990.
* 2-Acyl-sn-glycero-3-phosphoethanolamine => sn-Glycero-3-phosphoethanolamine. 2-Acyl-sn-glycero-3-phosphoethanolamine + H2O <=> Fatty acid + sn-Glycero-3-phosphoethanolamine (R03417, EC 3.1.1.5). Catalysed by lysophospholipase II: 105344824; lysophospholipid hydrolase: 105320845.
* Phosphatidylethanolamine => Phosphatidylserine. Phosphatidylethanolamine + L-Serine <=> Phosphatidylserine + Ethanolamine (R07376, EC 2.7.8.29). Catalysed by phosphatidylserine synthase 2: 105343224.
* CDP-diacylglycerol => Phosphatidylglycerophosphate. CDP-diacylglycerol + sn-Glycerol 3-phosphate <=> CMP + Phosphatidylglycerophosphate (R01801, EC 2.7.8.5). Catalysed by CDP-diacylglycerol---glycerol-3-phosphate 3-phosphatidyltransferase: 105328727.
* CDP-diacylglycerol + Phosphatidylglycerol => Cardiolipin. Phosphatidylglycerol + CDP-diacylglycerol <=> Cardiolipin + CMP (R02030, EC 2.7.8.41). Catalysed by cardiolipin synthase (CMP-forming): 105336897.
* Monolysocardiolipin => Cardiolipin. Acyl-CoA + Monolysocardiolipin <=> CoA + Cardiolipin (R09037, EC 2.3.1.-). Catalysed by monolysocardiolipin acyltransferase: 105328541; lysocardiolipin and lysophospholipid acyltransferase: 105343019.
* CDP-diacylglycerol => 1-Phosphatidyl-D-myo-inositol. CDP-diacylglycerol + myo-Inositol <=> CMP + 1-Phosphatidyl-D-myo-inositol (R01802, EC 2.7.8.11). Catalysed by CDP-diacylglycerol--inositol 3-phosphatidyltransferase: 105338399.
* 1-Acylglycerophosphoinositol => 1-Phosphatidyl-D-myo-inositol. Acyl-CoA + 1-Acylglycerophosphoinositol <=> CoA + 1-Phosphatidyl-D-myo-inositol (R09034, EC 2.3.1.-). Catalysed by lysocardiolipin and lysophospholipid acyltransferase: 105343019; lysophospholipid acyltransferase 7: 117691553; lysophosphatidic acid acyltransferase / lysophosphatidylinositol acyltransferase: 105336603.
* 1-Acyl-sn-glycero-3-phosphoserine => Phosphatidylserine. Acyl-CoA + 1-Acyl-sn-glycero-3-phosphoserine <=> CoA + Phosphatidylserine (R09035, EC 2.3.1.-). Catalysed by lysophospholipid acyltransferase 5: 105328673; lysophospholipid acyltransferase 1/2: 105320528.
* 1-Acyl-sn-glycero-3-phosphoglycerol => Phosphatidylglycerol. Acyl-CoA + 1-Acyl-sn-glycero-3-phosphoglycerol <=> CoA + Phosphatidylglycerol (R09036, EC 2.3.1.-). Catalysed by lysophosphatidylcholine acyltransferase / lyso-PAF acetyltransferase: 105349224; lysocardiolipin and lysophospholipid acyltransferase: 105343019; lysophosphatidylglycerol acyltransferase 1: 105348168.

[Modules complete in this genome]
* Phosphatidylcholine (PC) biosynthesis, choline => PC (M00090)
* Phosphatidylcholine (PC) biosynthesis, PE => PC (M00091)
* Phosphatidylethanolamine (PE) biosynthesis, ethanolamine => PE (M00092)
